# Glycerolipid metabolism - Brucella vulpis
KEGG pathway bvl00561
Organism: Brucella vulpis (Prokaryotes > Bacteria > Alphaproteobacteria > Brucella)
The steps and any description are KEGG's general ones. This genome's genes are matched to them by orthology.
Class: Metabolism > Lipid metabolism

[Reactions]
1-Acyl-sn-glycerol 3-phosphate => Phosphatidate. Phosphatidate + CoA <=> 1-Acyl-sn-glycerol 3-phosphate + Acyl-CoA (R02241, EC 2.3.1.51). Catalysed by 1-acyl-sn-glycerol-3-phosphate acyltransferase: BF3285c1_0683.
Glycerol => sn-Glycerol 3-phosphate. ATP + Glycerol <=> ADP + sn-Glycerol 3-phosphate (R00847, EC 2.7.1.30). Catalysed by glycerol kinase: BF3285c2_1038.
Acyl phosphate + sn-Glycerol 3-phosphate => 1-Acyl-sn-glycerol 3-phosphate. Acyl phosphate + sn-Glycerol 3-phosphate <=> 1-Acyl-sn-glycerol 3-phosphate + Orthophosphate (R12241, EC 2.3.1.275). Catalysed by acyl phosphate:glycerol-3-phosphate acyltransferase: BF3285c2_0135.
1,2-Diacyl-sn-glycerol => Phosphatidate. ATP + 1,2-Diacyl-sn-glycerol <=> ADP + Phosphatidate (R02240, EC 2.7.1.107). Catalysed by diacylglycerol kinase (ATP): dgkA (BF3285c1_1824).
Glycerone => Glycerone phosphate. Phosphoenolpyruvate + Glycerone <=> Pyruvate + Glycerone phosphate (R01012, EC 2.7.1.121). Catalysed by phosphoenolpyruvate---glycerone phosphotransferase subunit DhaK: BF3285c1_1233, BF3285c1_1235; phosphoenolpyruvate---glycerone phosphotransferase subunit DhaL: BF3285c1_1234, BF3285c1_1236.
D-Glyceraldehyde <=> D-Glycerate. D-Glyceraldehyde + NAD+ + H2O <=> D-Glycerate + NADH + H+ (R01752, EC 1.2.1.3). Catalysed by aldehyde dehydrogenase (NAD+): BF3285c2_0205, BF3285c2_0543.
D-Glycerate => 2-Phospho-D-glycerate. D-Glycerate + ATP <=> 2-Phospho-D-glycerate + ADP (R08572, EC 2.7.1.165). Catalysed by glycerate 2-kinase: BF3285c1_0322.
Acyl-[acyl-carrier protein] => Acyl phosphate. Acyl-[acyl-carrier protein] + Orthophosphate <=> Acyl phosphate + Acyl-carrier protein (R12240, EC 2.3.1.274). Catalysed by phosphate acyltransferase: plsX (BF3285c1_1560).
